# Coenzyme metabolism > thiamine pyrophosphate biosynthesis > hydroxymethylpyrimidine diphosphate biosynthesis > hydroxymethylpyrimidine phosphate synthase (ThiC)

Organism: Cucumis sativus L.
Source: MapMan bin assignment (PLAZA 5.0)

Genes assigned to this bin (1):
- CsaV3_1G036050

Identifier: 7.2.1.1
Parent bin: Coenzyme metabolism > thiamine pyrophosphate biosynthesis > hydroxymethylpyrimidine diphosphate biosynthesis
